Urea degradation in Streptomyces cahuitamycinicus

Class: Nitrogen metabolism. Proteins placed by automatic annotation (unreviewed entries).

Sub-pathway: CO(2) and NH(3) from urea (urease route)
Step 1 of 1: urease (EC 3.5.1.5). Genes: ureA (C1J00_15055, A0A2N8TQU0), ureB (C1J00_15050, A0A2N8TQU1), ureC (C1J00_15045, A0A2N8TQV6), C1J00_07425 (A0A2N8TUT3), ureC (C1J00_07430, A0A2N8TUX0)
  urea + 2 H2O + H(+) = hydrogencarbonate + 2 NH4(+) [RHEA:20557]
